Organism: Azorhizobium caulinodans ORS 571. Proteins placed by automatic annotation (unreviewed entries).

Sub-pathway: glutathione from L-cysteine and L-glutamate
Step 2 of 2: glutathione synthase (EC 6.3.2.3). Genes: gshB (AZC_4348, A8HVR3)
  gamma-L-glutamyl-L-cysteine + glycine + ATP = glutathione + ADP + phosphate + H(+) [RHEA:13557]

Pathway: glutathione biosynthesis (sulfur metabolism) in Azorhizobium caulinodans ORS 571.
